Organism: Maritalea mobilis. Proteins placed by automatic annotation (unreviewed entries).

Sub-pathway: pyridoxine 5'-phosphate from D-erythrose 4-phosphate
Step 4 of 5: 4-hydroxythreonine-4-phosphate dehydrogenase (EC 1.1.1.262). Genes: pdxA (ATL17_1650, A0A4R6VN92)
  4-(phosphooxy)-L-threonine + NAD(+) = 3-amino-2-oxopropyl phosphate + CO2 + NADH [RHEA:32275]
Step 5 of 5: pyridoxine 5'-phosphate synthase (EC 2.6.99.2). Genes: pdxJ (ATL17_0748, A0A4R6W1D1)
  3-amino-2-oxopropyl phosphate + 1-deoxy-D-xylulose 5-phosphate = pyridoxine 5'-phosphate + phosphate + 2 H2O + H(+) [RHEA:15265]

Pathway: pyridoxine 5'-phosphate biosynthesis (cofactor biosynthesis) in Maritalea mobilis.
